Solute transport > carrier-mediated transport > MFS superfamily > ATP:ADP antiporter (NTT)
Oryza alta, MapMan bin assignment (PLAZA 5.0)

Identifier: 24.2.2.14
Parent bin: Solute transport > carrier-mediated transport > MFS superfamily

Genes assigned to this bin (4):
GWHGAZTO004104, GWHGAZTO017105, GWHGAZTO056436, GWHGAZTO068834
